Organism: Arabidopsis halleri
Source: PlantRegMap
Method: promoter scan with the factor's binding motif, no further support

Genes with the motif in their promoter (165):
Araha.0173s0007, Araha.0173s0008, Araha.0368s0002, Araha.0529s0008, Araha.0897s0001, Araha.10347s0004, Araha.10347s0005, Araha.10415s0016, Araha.10499s0003, Araha.10508s0002, Araha.10536s0002, Araha.10584s0005, Araha.10584s0006, Araha.10844s0002, Araha.1084s0014, Araha.10851s0001, Araha.10976s0010, Araha.1101s0005, Araha.11357s0010, Araha.11377s0001, Araha.11452s0002, Araha.11513s0001, Araha.11523s0001, Araha.11715s0001, Araha.11756s0205,
Araha.11756s0351, Araha.11828s0002, Araha.11900s0002, Araha.12075s0004, Araha.12420s0004, Araha.12661s0003, Araha.13135s0004, Araha.13516s0012, Araha.13692s0006, Araha.13692s0024, Araha.1388s0006, Araha.13924s0008, Araha.13937s0003, Araha.14034s0004, Araha.1407s0048, Araha.14088s0007, Araha.14227s0010, Araha.14319s0012, Araha.14376s0004, Araha.14819s0003, Araha.1482s0002, Araha.15394s0001, Araha.1545s0002, Araha.15608s0003, Araha.15811s0008,
Araha.16049s0004, Araha.1635s0004, Araha.16361s0006, Araha.16400s0005, Araha.16433s0003, Araha.17718s0003, Araha.1791s0002, Araha.1806s0002, Araha.19812s0003, Araha.20181s0001, Araha.20322s0001, Araha.20427s0001, Araha.20560s0002, Araha.21147s0014, Araha.21214s0001, Araha.2224s0002, Araha.22349s0002, Araha.22749s0001, Araha.22795s0002, Araha.23444s0017, Araha.23957s0001, Araha.24309s0001, Araha.2458s0002, Araha.2471s0015, Araha.2490s0031,
Araha.25197s0004, Araha.25299s0002, Araha.2541s0008, Araha.26664s0006, Araha.27097s0002, Araha.27116s0002, Araha.27154s0002, Araha.27184s0001, Araha.27825s0001, Araha.2817s0001, Araha.2822s0002, Araha.28616s0001, Araha.28943s0009, Araha.29452s0001, Araha.31545s0001, Araha.32655s0002, Araha.33351s0001, Araha.33610s0001, Araha.33776s0004, Araha.34789s0001, Araha.34789s0002, Araha.34789s0005, Araha.35247s0005, Araha.35247s0006, Araha.36143s0001,
Araha.3775s0001, Araha.38916s0001, Araha.39200s0005, Araha.3931s0007, Araha.39620s0007, Araha.43838s0002, Araha.4385s0001, Araha.44066s0001, Araha.44397s0002, Araha.44697s0001, Araha.45389s0002, Araha.46068s0001, Araha.46231s0001, Araha.4625s0001, Araha.46798s0001, Araha.47992s0002, Araha.4857s0003, Araha.4866s0006, Araha.4866s0007, Araha.4986s0002, Araha.50049s0001, Araha.5004s0008, Araha.5102s0014, Araha.5280s0003, Araha.5280s0004,
Araha.54569s0001, Araha.5551s0002, Araha.5551s0003, Araha.5644s0007, Araha.57287s0002, Araha.57432s0002, Araha.60019s0001, Araha.61731s0001, Araha.61731s0002, Araha.6329s0002, Araha.6467s0010, Araha.6467s0011, Araha.6606s0002, Araha.6699s0019, Araha.7188s0002, Araha.7189s0001, Araha.72635s0001, Araha.7283s0003, Araha.7605s0002, Araha.7612s0005, Araha.7809s0002, Araha.7904s0003, Araha.7904s0004, Araha.8092s0016, Araha.8200s0006,
Araha.8608s0002, Araha.8703s0005, Araha.8802s0001, Araha.8819s0025, Araha.9057s0007, Araha.9182s0003, Araha.9507s0004, Araha.9507s0005, Araha.9507s0009, Araha.9507s0010, Araha.9574s0002, Araha.9679s0006, Araha.9764s0016, Araha.9877s0001, Araha.9877s0005

Regulon: Araha.3205s0024 targets
